Glycolysis / Gluconeogenesis - Candidatus Electrothrix laxa
KEGG pathway elax00010
Organism: Candidatus Electrothrix laxa (Prokaryotes > Bacteria > Thermodesulfobacteriota > Electrothrix)
Genes are placed on KEGG's reference pathway by orthology. The organism may not use every step.
Only part of this genome's gene assignments is listed here.
Class: Metabolism > Carbohydrate metabolism

[Reactions]
- 3-Phospho-D-glycerate <=> 2-Phospho-D-glycerate. 2-Phospho-D-glycerate <=> 3-Phospho-D-glycerate (R01518, EC 5.4.2.12). Catalysed by 2,3-bisphosphoglycerate-independent phosphoglycerate mutase: gpmI (KKHLCK_16370).
- Pyruvate <=> Acetyl-CoA. 2 Reduced ferredoxin + Acetyl-CoA + CO2 + 2 H+ <=> 2 Oxidized ferredoxin + Pyruvate + CoA (R01196, EC 1.2.7.1). Catalysed by pyruvate-ferredoxin/flavodoxin oxidoreductase: nifJ (KKHLCK_06470).
- Pyruvate <=> Phosphoenolpyruvate. ATP + Pyruvate + H2O <=> AMP + Phosphoenolpyruvate + Orthophosphate (R00199, EC 2.7.9.2). Catalysed by pyruvate, water dikinase: ppsA (KKHLCK_01200).

[Modules complete in this genome]
- Pyruvate oxidation, pyruvate => acetyl-CoA (M00307)
